EMBL GEMs Zhongshania aliphaticivorans SM2, a genome-scale metabolic model of Zhongshania aliphaticivorans SM2: subsystems with one or two reactions
The model file names no subsystems; reactions are grouped by the subsystem or pathway that their identifiers have in BiGG, VMH, KEGG or MetaCyc, so a group may be only a fragment of its pathway.

Benzoate degradation
- Coenzyme A + 3-Oxoadipyl-CoA -> Acetyl-CoA + Succinyl-CoA in the cytosol. 3-oxoadipyl-CoA thiolase (EC 2.3.1.174), encoded by pcaF [WP_008248058_1] or AZF00_RS16365 [WP_062384220_1].

Tyrosine metabolism
- H2O + Nicotinamide adenine dinucleotide + 2-Hydroxy-5-carboxymethylmuconate-Semialdehyde -> 2 H+ + Nicotinamide adenine dinucleotide - reduced + 5-Carboxymethyl-2-hydroxymuconate in the cytosol. 4 carboxy 2 hydroxymuconate 6 semialdehyde dehydrogenase (EC 1.2.1.60), no gene assigned.
- 2-Hydroxyhepta-2-4-dienedioate <-> 2-Oxohept-3-ene-1,7-dioate in the cytosol. 2-hydroxyhepta-2,4-diene-1,7-dioate isomerase, encoded by AZF00_RS16635 [WP_062384300_1].

Aminosugars metabolism
- N-Acetyl-D-glucosamine 6-phosphate <-> N-Acetyl-D-glucosamine 1-phosphate in the cytosol. Phosphoacetylglucosamine mutase (EC 5.4.2.3), no gene assigned.

Coenzymes and prosthetic groups
- 5-amino-1-(5-phospho-D-ribosyl)imidazole + H2O -> 4-Amino-5-hydroxymethyl-2-methylpyrimidine + Glycolaldehyde + 0.5 O2 + Phosphate in the cytosol. 4 amino 5 hydroxymethyl 2 methylpyrimidine synthetase, no gene assigned.

1 2 Propanediol Catabolism
- H+ + Nicotinamide adenine dinucleotide - reduced + Propanal <-> Nicotinamide adenine dinucleotide + 1-Propanol in the cytosol. Alcohol dehydrogenase Propanal (EC 1.1.1.202), encoded by AZF00_RS13945 [WP_008251353_1].

Redox Metabolism
- Hydrogen peroxide + Methanol -> Formaldehyde + 2 H2O in the cytosol. Peroxidase (multiple substrates) (EC 1.11.1.7), encoded by katG [WP_008252959_1].
- Formaldehyde + H2O + Nicotinamide adenine dinucleotide -> Formate + 2 H+ + Nicotinamide adenine dinucleotide - reduced in the cytosol. Aldehyde dehydrogenase  formaldehyde  NAD (EC 1.2.1.46), encoded by WP_040802474.1.

Glycine, serine and threonine metabolism
- Betaine aldehyde + H2O + Nicotinamide adenine dinucleotide -> Glycine betaine + 2 H+ + Nicotinamide adenine dinucleotide - reduced in the cytosol. Betaine-aldehyde dehydrogenase (EC 1.2.1.8), encoded by AZF00_RS02795 [WP_008248105_1] or AZF00_RS13940 [WP_008251352_1].
- L-Serine -> H+ + Pyruvate + Ammonia in the cytosol. SER AL (EC 4.3.1.19), encoded by ilvA [WP_062384294_1].

Alternate Carbon and Nitrogen source, Amines and Polyamines Metabolism
- Betaine aldehyde + H2O + Nicotinamide adenine dinucleotide phosphate -> Glycine betaine + 2 H+ + Nicotinamide adenine dinucleotide phosphate - reduced in the cytosol. Betaine-aldehyde dehydrogenase (EC 1.2.1.8), encoded by AZF00_RS13940 [WP_008251352_1].
- H2O + Choline sulfate -> Choline + H+ + Sulfate in the cytosol. CHOLINE-SULFATASE-RXN (EC 3.1.6.6), encoded by AZF00_RS12600 [WP_008248824_1].

Cellulose Metabolism
- Phosphate + Cellobiose <-> D-Glucose 1-phosphate + D-Glucose in the cytosol. Cellobiose phosphorylase (EC 2.4.1.20), no gene assigned.

Transport, ABC system
- ATP [cytosol] + H2O [cytosol] + Choline sulfate [periplasm] -> ADP [cytosol] + H+ [cytosol] + Phosphate [cytosol] + Choline sulfate [cytosol]. Choline sulfate ABC transporter, no gene assigned.
- ATP [cytosol] + H2O [cytosol] + Urea [periplasm] -> ADP [cytosol] + H+ [cytosol] + Phosphate [cytosol] + Urea [cytosol]. Urea transport via ABC system (periplasm), encoded by urtA [WP_008253388_1] and urtB [WP_008253389_1] and urtD [WP_008253391_1] and urtE [WP_008253397_1] and WP_040804520.1.

Putative Transporters
- Cyanate [extracellular space] + H+ [extracellular space] -> Cyanate [cytosol] + H+ [cytosol]. Cyanate transport via proton symport, no gene assigned.

Pyrimidine metabolism
- CTP + H+ + H2O -> Ammonium + UTP in the cytosol. DCTP deaminase (EC 3.5.4.13), encoded by dcd [WP_008246468_1].

Purine metabolism
- ATP + Deoxyguanosine -> ADP + DGMP + H+ in the cytosol. Deoxyguanosine kinase (EC 2.7.1.113, 2.7.1.145, 2.7.1.74), encoded by AZF00_RS01905 [WP_062382870_1].

Phenylacetyl-CoA pathway
- Coenzyme A + 2 H2O + 1,2-Dihydroxy-1,2-dihydrophenylacetyl-CoA -> (3S)-3-Hydroxyadipyl-CoA + Acetyl-CoA + H+ + H2 in the cytosol. 1,2-Dihydroxy-1,2-dihydrophenylacetyl-CoA Hydratase/Isomerase/Ketothiolase complex, encoded by pcaF [WP_008248058_1] and paaG [WP_008248060_1] and paaZ [WP_008248064_1].

Riboflavin metabolism
- GTP + 3 H2O -> Formate + 2 H+ + Diphosphate + 2 5 Diamino 6 hydroxy 4 5 phosphoribosylamino pyrimidine in the cytosol. GTP cyclohydrolase II, encoded by ribA [WP_008252369_1] or ribBA [WP_008252424_1].
- H+ + H2O + 2 5 Diamino 6 hydroxy 4 5 phosphoribosylamino pyrimidine -> 5-Amino-6-(5'-phosphoribosylamino)uracil + Ammonium in the cytosol. Diaminohydroxyphosphoribosylaminopyrimidine deaminase, encoded by WP_040804324.1.

Fatty acid synthesis
- 3 H+ + Malonyl-[acyl-carrier protein] + 2 Nicotinamide adenine dinucleotide phosphate - reduced + Octadecanoyl-ACP (n-C18:0ACP) -> Acyl carrier protein + CO2 + H2O + 2 Nicotinamide adenine dinucleotide phosphate + Eicosanoyl-ACP (n-C20:0) in the cytosol. Fatty acid biosynthesis (n-C20:0), no gene assigned.

Fructose and mannose metabolism
- D-Fructose 1-phosphate <-> Dihydroxyacetone phosphate + D-Glyceraldehyde in the cytosol. D Fructose 1 phosphate D glyceraldehyde 3 phosphate lyase (EC 4.1.2.13), no gene assigned.
- GTP + H+ + D-Mannose 1-phosphate -> GDP-D-mannose + Diphosphate in the cytosol. Mannose 1 phosphate guanylyltransferase (EC 2.7.7.13), encoded by murU [WP_062384028_1].

Methane metabolism
- Formate + Nicotinamide adenine dinucleotide -> CO2 + Nicotinamide adenine dinucleotide - reduced in the cytosol. Formate dehydrogenase (EC 1.2.1.2), encoded by WP_008246066.1 and fdhD [WP_008252776_1].

Wood Ljungadhl Pathway
- CO2 + H+ + Ferredoxin (reduced form 4:2) -> Formate + Ferredoxin (oxidized form 4:2) in the cytosol. Formate Dehydrogenase(Ferredoxin dependent), encoded by WP_008246066.1.

Membrane bioenergetics
- FMN + H+ + Nicotinamide adenine dinucleotide phosphate - reduced -> Nicotinamide adenine dinucleotide phosphate + Flavin mononucleotide reduced in the cytosol. FMN reductase  NADPH dependent, no gene assigned.

Photosynthesis
- H+ + Nicotinamide adenine dinucleotide phosphate + 2 Reduced ferredoxin <-> Nicotinamide adenine dinucleotide phosphate - reduced + 2 Oxidized ferredoxin in the cytosol. Ferredoxin---NADP+ reductase (EC 1.18.1.2), no gene assigned.

Galactose metabolism
- H2O + Tryptophanyl-beta-D-glucuronide -> D-Glucuronate + H+ + L-Tryptophan in the cytosol. Beta-glucuronidase (tryptophanyl), no gene assigned.
- L-Tryptophan + UDP-D-glucuronate <-> UDP + Tryptophanyl-beta-D-glucuronide in the cytosol. Glucuronosyltransferase (tryptophanyl), no gene assigned.

Glyoxylate and dicarboxylate metabolism
- Glycine + H2O + O2 -> Glyoxylate + Hydrogen peroxide + Ammonium in the cytosol. Glycine oxidase (EC 1.4.3.19, 1.4.3.3), encoded by thiO [WP_062384352_1].
- Glyoxylate + H2O + Nicotinamide adenine dinucleotide -> 2 H+ + Nicotinamide adenine dinucleotide - reduced + Oxalate in the cytosol. Glyoxylate oxidase, encoded by WP_040802474.1.

Glyoxylate Metabolism
- ATP + (R)-Glycerate -> 3-Phospho-D-glycerate + ADP + H+ in the cytosol. Glycerate kinase (EC 2.7.1.31), encoded by AZF00_RS01865 [WP_062382850_1].

Glutathione metabolism
- 2 Reduced glutathione + Hydrogen peroxide -> Oxidized glutathione + 2 H2O in the cytosol. Glutathione peridoxase (EC 1.11.1.9), encoded by AZF00_RS06735 [WP_008247215_1].
- ATP + 2 H2O + 5-Oxoproline -> ADP + L-Glutamate + H+ + Phosphate in the cytosol. 5-Oxoproline amidohydrolase (ATP-hydrolysing) (ir) (EC 3.5.2.9), encoded by AZF00_RS15480 [WP_008251901_1].

Terpenoid backbone biosynthesis
- Hydroxymethylglutaryl CoA -> Acetoacetate + Acetyl-CoA in the cytosol. Hydroxymethylglutaryl-CoA lyase (EC 4.1.3.4), encoded by AZF00_RS12155 [WP_008248984_1].

Channel-type facilitator
- Potassium [cytosol] + H+ [extracellular space] -> H+ [cytosol] + Potassium [extracellular space]. Potassium transport out via proton antiport, encoded by AZF00_RS09170 [WP_008250192_1] or AZF00_RS09155 [WP_008250199_1] or AZF00_RS09150 [WP_008250200_1] or AZF00_RS09135 [WP_008250221_1].

Nucleotide Metabolism
- H+ + H2O + 5-Methylcytosine <-> Ammonium + Thymine in the cytosol. 5-Methylcytosine aminohydrolase (EC 3.5.4.1), encoded by tadA [WP_040803155_1].

Polyprenyl Metabolism
- 2-C-methyl-D-erythritol 2,4-cyclodiphosphate + H+ -> 1-hydroxy-2-methyl-2-(E)-butenyl 4-diphosphate + H2O in the cytosol. 2C-methyl-D-erythritol 2,4 cyclodiphosphate dehydratase, encoded by ispG [WP_008248917_1].

Sulfur metabolism
- 3 H2O + 3 Nicotinamide adenine dinucleotide phosphate + Methanethiol <-> 4 H+ + Methanesulfonate + 3 Nicotinamide adenine dinucleotide phosphate - reduced in the cytosol. Metanesulfonate reductase  NADPH2 (EC 1.8.2.2), no gene assigned.

Other
- H+ + Ammonia <-> Ammonium in the cytosol. Ammomnium proton dissociation, spontaneous (no gene).

Biomass and maintenance functions
- ATP + H2O -> ADP + H+ + Phosphate in the cytosol. Nucleoside-triphosphatase (ATP) (EC 3.6.4.9), encoded by dnaK [WP_008250477_1] or ftsH [WP_008250497_1] or rsgA [WP_008250562_1].
- ATP + H2O -> ADP + H+ + Phosphate in the cytosol. ATP maintenance requirement (EC 3.6.1.15, 3.6.1.3, 3.6.1.5), spontaneous (no gene).

Nitrite metabolism
- Nitrate + Reduced thioredoxin -> H2O + Nitrite + Oxidized thioredoxin in the cytosol. NTRARz, encoded by AZF00_RS15440 [WP_008251881_1].

Central Metabolism
- Acetoacetate + Succinyl-CoA -> Acetoacetyl-CoA + Succinate in the cytosol. 3-oxoacid CoA-transferase (Succinyl-CoA: acetoacetate) (EC 2.8.3.5), encoded by AZF00_RS03775 [WP_008246017_1] or AZF00_RS16355 [WP_008252237_1] or AZF00_RS16360 [WP_008252239_1] or (AZF00_RS16355 [WP_008252237_1] and AZF00_RS16360 [WP_008252239_1]).

Aromatic Acid Breakdown
- Phenylacetic acid [extracellular space] <-> Phenylacetic acid [periplasm]. Phenylacetic acid transport via outer membrane porin, encoded by AZF00_RS14455 [WP_008251544_1].

Gluconeogenesis
- H+ + Pyruvate + Lipoamide -> CO2 + S-Acetyldihydrolipoamide in the cytosol. Pyruvate dehydrogenase (lipoamide) (EC 1.2.4.1), encoded by aceE [WP_040803441_1].
- Coenzyme A + S-Acetyldihydrolipoamide <-> Acetyl-CoA + Dihydrolipoamide in the cytosol. Pyruvate dehydrogenase (dihydrolipoamide) reversible (EC 2.3.1.12), encoded by aceF [WP_008249253_1].

Phenylalanine metabolism
- H2 + O2 + Phenylacetyl-CoA -> 1,2-Dihydroxy-1,2-dihydrophenylacetyl-CoA in the cytosol. Phenylacetyl-CoA oxygenase/reductase, encoded by paaE [WP_008248050_1] and paaD [WP_008248051_1] and paaC [WP_008248052_1] and paaB [WP_008248054_1] and paaA [WP_008248056_1].

Respiration
- ATP + Diphosphate -> ADP + Inorganic triphosphate in the cytosol. Polyphosphate kinase, encoded by ppk1 [WP_008250456_1].
- ATP + Phosphate -> ADP + Diphosphate in the cytosol. Polyphosphate kinase, encoded by ppk1 [WP_008250456_1].

Vitamins and Cofactor Biosynthesis
- D-4'-Phosphopantothenate + CTP + L-Cysteine -> N-((R)-4-Phosphopantothenoyl)-L-cysteine + CDP + H+ + Phosphate in the cytosol. Phosphopantothenate-cysteine ligase (EC 6.3.2.5), encoded by coaBC [WP_062384900_1].

Alternate Carbon source
- H2O + Raffinose -> D-Fructose + Melibiose in the periplasm. Raffinose hydrolase (EC 3.2.1.26), no gene assigned.

Nucleotides
- ATP + H+ + Sulfate -> Adenosine 5'-phosphosulfate + Diphosphate in the cytosol. Sulfate adenylyltransferase (EC 2.7.7.4), encoded by sat [WP_008249232_1].

Alanine, aspartate and glutamate metabolism
- Pyruvate + L-Serine <-> L-Alanine + Hydroxypyruvate in the cytosol. Serine-pyruvate aminotransferase (EC 2.6.1.51), encoded by AZF00_RS06490 [WP_008247122_1].

Oxidoreduction of electron transfer metabolites
- H+ + Nicotinamide adenine dinucleotide phosphate - reduced + Succinyl-CoA <-> Coenzyme A + Nicotinamide adenine dinucleotide phosphate + Succinic semialdehyde in the cytosol. Succinyl-coA reductase (NADPH) (EC 1.2.1.76), encoded by AZF00_RS03695 [WP_008245980_1].

Lipopolysaccharide biosynthesis
- DTDP-L-rhamnose + Nicotinamide adenine dinucleotide phosphate <-> DTDP-4-dehydro-6-deoxy-L-mannose + H+ + Nicotinamide adenine dinucleotide phosphate - reduced in the cytosol. DTDP-4-dehydrorhamnose reductase (EC 1.1.1.133), no gene assigned.

Cofactor and Prosthetic Group Metabolism
- Hydrogen peroxide + Reduced thioredoxin -> 2 H2O + Oxidized thioredoxin in the cytosol. Hydrogen peroxide reductase (thioredoxin) (EC 1.11.1.16), encoded by (trxC [WP_008246438_1] and bcp [WP_008247724_1]) or (bcp [WP_008247724_1] and trxA [WP_008253347_1]) or (AZF00_RS13340 [WP_008248563_1] and ahpC [WP_008252550_1]).

Tryptophan metabolism
- 2-Oxoglutarate + L-Tryptophan <-> L-Glutamate + Indolepyruvate in the cytosol. Tryptophan transaminase (EC 2.6.1.27), encoded by AZF00_RS02490 [WP_062383012_1].

UREA CYCLE
- 2 H+ + H2O + Urea -> CO2 + 2 Ammonium in the cytosol. Urease (EC 3.5.1.5), encoded by ureA [WP_008253381_1] and AZF00_RS00830 [WP_008253382_1] and ureC [WP_062382430_1].